Organism: Beta vulgaris
Source: MapMan bin assignment (PLAZA 5.0)

Genes assigned to this bin (1):
- EL10Ac7g16407

MapMan bin: Protein homeostasis > autophagy > phagophore expansion > ATG12-ATG5-ATG16 conjugation system > ubiquitin-fold protein (ATG12)
Identifier: 19.3.3.3.1
Parent bin: Protein homeostasis > autophagy > phagophore expansion > ATG12-ATG5-ATG16 conjugation system
